# Sphingolipid metabolism - Oncorhynchus kisutch (coho salmon)
KEGG pathway oki00600
Organism: Oncorhynchus kisutch (coho salmon) (Eukaryotes > Animals > Fishes > other Teleostei)
Derived from the reference map by orthology, which does not show that the pathway is active here.
Class: Metabolism > Lipid metabolism

Sphingosine biosynthesis (module M00099, complete in this genome):
1. Palmitoyl-CoA => 3-Dehydrosphinganine. Palmitoyl-CoA + L-Serine <=> 3-Dehydrosphinganine + CoA + CO2 (R01281, EC 2.3.1.50). Catalysed by serine palmitoyltransferase: 109866469, sptlc1 (109868447), sptlc3 (109884600), sptlc2a (109894223), sptlc2b (109900873).
2. 3-Dehydrosphinganine => Sphinganine. Sphinganine + NADP+ <=> 3-Dehydrosphinganine + NADPH + H+ (R02978, EC 1.1.1.102). Catalysed by 3-dehydrosphinganine reductase: 109871617, kdsr (109874946).
3. Sphinganine => Dihydroceramide. Acyl-CoA + Sphinganine <=> CoA + Dihydroceramide (R06517, EC 2.3.1.291, 2.3.1.297, 2.3.1.298, 2.3.1.299). Catalysed by sphingoid base N-stearoyltransferase: 109889166, 109902413; sphingoid base N-palmitoyltransferase: 109866408, 109869053, cers6 (109871346), cers5 (109879088), 109899933; very-long-chain ceramide synthase: 109874679, 109884519, 109884520, cers4a (109901540), cers2a (109903754), 109907680; very-long-chain ceramide synthase / ultra-long-chain ceramide synthase: cers3a (109886548).
4. Dihydroceramide => N-Acylsphingosine. Dihydroceramide + 2 Ferrocytochrome b5 + Oxygen + 2 H+ <=> N-Acylsphingosine + 2 Ferricytochrome b5 + 2 H2O (R06519, EC 1.14.19.17). Catalysed by sphingolipid 4-desaturase/C4-monooxygenase: 109872571, 109889910, degs2 (109894705), 109899701.
5. N-Acylsphingosine => Sphingosine. N-Acylsphingosine + H2O <=> Fatty acid + Sphingosine (R01494, EC 3.5.1.23). Catalysed by alkaline ceramidase: 109880997, 109901024, acer1 (109902974); acid ceramidase: 109894166, 109901126; neutral ceramidase: asah2 (109870127).

Lactosylceramide biosynthesis (module M00066, complete in this genome):
1. N-Acylsphingosine => Glucosylceramide. UDP-glucose + N-Acylsphingosine <=> UDP + Glucosylceramide (R01497, EC 2.4.1.80). Catalysed by ceramide glucosyltransferase: 109880396, 109880877.
2. Glucosylceramide => Lactosylceramide. Glucosylceramide + UDP-alpha-D-galactose <=> Lactosylceramide + UDP (R03354, EC 2.4.1.274). Catalysed by beta-1,4-galactosyltransferase 6: 109898085, b4galt6 (109902782); beta-1,4-galactosyltransferase 5: b4galt5 (109869807).

Sphingosine degradation (module M00100, complete in this genome):
1. Sphingosine => Sphingosine 1-phosphate. Sphingosine + ATP <=> Sphingosine 1-phosphate + ADP (R01926, EC 2.7.1.91). Catalysed by sphingosine kinase: 109865275, 109875968, 109883204, 109884473, 109892277, 109897380.
2. Sphingosine 1-phosphate => Ethanolamine phosphate. Sphingosine 1-phosphate <=> Ethanolamine phosphate + Hexadecenal (R06516, EC 4.1.2.27). Catalysed by sphinganine-1-phosphate aldolase: sgpl1 (109889773), 109899586.

Sulfoglycolipids biosynthesis, ceramide/1-alkyl-2-acylglycerol => sulfatide/seminolipid (module M00067, complete in this genome):
1. N-Acylsphingosine => Galactosylceramide. UDP-alpha-D-galactose + N-Acylsphingosine <=> UDP + Galactosylceramide (R01500, EC 2.4.1.47). Catalysed by ceramide galactosyltransferase: 116360057, 116372071.
2. Galactosylceramide => Sulfatide. 3'-Phosphoadenylyl sulfate + Galactosylceramide <=> Adenosine 3',5'-bisphosphate + Sulfatide (R04017, EC 2.8.2.11). Catalysed by galactosylceramide sulfotransferase: 109871475, 109892071, 109893511, 109895655, 116374473.
3. New starting compound: 1-Alkyl-2-acylglycerol => Galactosyl-1-alkyl-2-acylglycerol. 1-Alkyl-2-acylglycerol + UDP-alpha-D-galactose <=> Galactosyl-1-alkyl-2-acylglycerol + UDP (R10804, EC 2.4.1.47). Catalysed by ceramide galactosyltransferase: 116360057, 116372071.
4. Galactosyl-1-alkyl-2-acylglycerol => Seminolipid. 3'-Phosphoadenylyl sulfate + Galactosyl-1-alkyl-2-acylglycerol <=> Adenosine 3',5'-bisphosphate + Seminolipid (R10805, EC 2.8.2.11). Catalysed by galactosylceramide sulfotransferase: 109871475, 109892071, 109893511, 109895655, 116374473.

Further reactions:
  Dihydroceramide => Sphinganine. Dihydroceramide + H2O <=> Fatty acid + Sphinganine (R06518, EC 3.5.1.23). Catalysed by dihydroceramidase: 109873118, 109892119; acid ceramidase: 109894166, 109901126; neutral ceramidase: asah2.
  Sphinganine => Sphinganine 1-phosphate. ATP + Sphinganine <=> ADP + Sphinganine 1-phosphate (R02976, EC 2.7.1.91). Catalysed by sphingosine kinase: 109865275, 109875968, 109883204, 109884473, 109892277, 109897380.
  Sphinganine 1-phosphate => Ethanolamine phosphate. Sphinganine 1-phosphate <=> Ethanolamine phosphate + Hexadecanal (R02464, EC 4.1.2.27). Catalysed by sphinganine-1-phosphate aldolase: sgpl1, 109899586.
  Sphinganine 1-phosphate => Sphinganine. Sphinganine 1-phosphate + H2O <=> Sphinganine + Orthophosphate (R06520, EC 3.1.3.4). Catalysed by phospholipid phosphatase: 109868273, 109872115, 109875148, 109879737, 109880124, 109882869, 109890557, plpp1a (109892375), 109896141, plpp3 (109897189), 109897871, 109902527, 109902694, 116359029, 116375934; sphingosine-1-phosphate phosphatase 1: 109894442, sgpp1a (109900841); sphingosine-1-phosphate phosphotase 2: sgpp2 (109882821).
  Phytoceramide => Phytosphingosine. Phytoceramide + H2O <=> Fatty acid + Phytosphingosine (R06528, EC 3.5.1.23). Catalysed by acid ceramidase: 109894166, 109901126; neutral ceramidase: asah2.
  N-Acylsphingosine => Ceramide 1-phosphate. ATP + N-Acylsphingosine <=> ADP + Ceramide 1-phosphate (R01495, EC 2.7.1.138). Catalysed by ceramide kinase: cerk (109864707), 109866842, zgc:158263 (109869446), cerk (109897765), 109908674.
  Ceramide 1-phosphate => N-Acylsphingosine. Ceramide 1-phosphate + H2O <=> N-Acylsphingosine + Orthophosphate (R06522, EC 3.1.3.4). Catalysed by phospholipid phosphatase: 109868273, 109872115, 109875148, 109879737, 109880124, 109882869, 109890557, plpp1a, 109896141, plpp3, 109897871, 109902527, 109902694, 116359029, 116375934; sphingosine-1-phosphate phosphatase 1: 109894442, sgpp1a; sphingosine-1-phosphate phosphotase 2: sgpp2.
  Galactosylceramide => N-Acylsphingosine. Galactosylceramide + H2O <=> D-Galactose + N-Acylsphingosine (R03617, EC 3.2.1.46). Catalysed by galactosylceramidase: galcb (109894304).
  Sphingomyelin => N-Acylsphingosine. Sphingomyelin + H2O <=> N-Acylsphingosine + Choline phosphate (R02541, EC 3.1.4.12). Catalysed by sphingomyelin phosphodiesterase: smpd1 (109880648); sphingomyelin phosphodiesterase 2: smpd2b (109890836); sphingomyelin phosphodiesterase 3: smpd3 (109867801), 109884494, 109888630, 116359313, 116371651; sphingomyelin phosphodiesterase 4: 109868222, 109873550, 109873960; ectonucleotide pyrophosphatase/phosphodiesterase family member 7: zgc:153896 (109876219), 109897393, 109899151.
  N-Acylsphingosine <=> Sphingomyelin. N-Acylsphingosine + Phosphatidylcholine <=> Sphingomyelin + 1,2-Diacyl-sn-glycerol (R08969, EC 2.7.8.27). Catalysed by sphingomyelin synthase / ceramide phosphoethanolamine synthase / phosphatidylethanolamine phospholipase C: 109865539, 109870398, 109876657, sgms2b (109885490), 109889944, 116360046.
  N-Acylsphingosine => Ceramide phosphoethanolamine. Phosphatidylethanolamine + N-Acylsphingosine <=> Ceramide phosphoethanolamine + 1,2-Diacyl-sn-glycerol (R13541, EC 2.7.8.48). Catalysed by sphingomyelin synthase / ceramide phosphoethanolamine synthase / phosphatidylethanolamine phospholipase C: 109865539, 109870398, 109876657, sgms2b, 109889944, 116360046; ceramide phosphoethanolamine synthase / phosphatidylethanolamine phospholipase C: 109865222, 109870161, 109899943.
  Digalactosylceramide => Galactosylceramide. Digalactosylceramide + H2O <=> Galactosylceramide + D-Galactose (R04019, EC 3.2.1.22). Catalysed by alpha-galactosidase: gla (109864894).
  Sulfatide => Galactosylceramide. Sulfatide + H2O <=> Galactosylceramide + Sulfate (R04856, EC 3.1.6.8). Catalysed by arylsulfatase A: arsa (109867178).
  Digalactosylceramide => Digalactosylceramide sulfate. 3'-Phosphoadenylyl sulfate + Digalactosylceramide <=> Adenosine 3',5'-bisphosphate + Digalactosylceramide sulfate (R05105, EC 2.8.2.11). Catalysed by galactosylceramide sulfotransferase: 109871475, 109892071, 109893511, 109895655, 116374473.
  Sphingosine => N-Acylsphingosine. Acyl-CoA + Sphingosine <=> CoA + N-Acylsphingosine (R01496, EC 2.3.1.291, 2.3.1.297, 2.3.1.298, 2.3.1.299). Catalysed by sphingoid base N-stearoyltransferase: 109889166, 109902413; sphingoid base N-palmitoyltransferase: 109866408, 109869053, cers6, cers5, 109899933; very-long-chain ceramide synthase: 109874679, 109884519, 109884520, cers4a, cers2a, 109907680; very-long-chain ceramide synthase / ultra-long-chain ceramide synthase: cers3a.
  Sphingosine => Psychosine. UDP-alpha-D-galactose + Sphingosine <=> UDP + Psychosine (R01928, EC 2.4.1.47). Catalysed by ceramide galactosyltransferase: 116360057, 116372071.
  Psychosine => Sphingosine. Psychosine + H2O <=> D-Galactose + Sphingosine (R13179, EC 3.2.1.46). Catalysed by galactosylceramidase: galcb.
  Glucosylceramide => N-Acylsphingosine. Glucosylceramide + H2O <=> D-Glucose + N-Acylsphingosine (R01498, EC 3.2.1.45). Catalysed by glucosylceramidase: gba1 (109882338); non-lysosomal glucosylceramidase: gba2 (109906419).
  Lactosylceramide => Glucosylceramide. Lactosylceramide + H2O <=> Glucosylceramide + D-Galactose (R03355, EC 3.2.1.23). Catalysed by beta-galactosidase: glb1 (109900430).
  Lactosylceramide => Lactosylceramide sulfate. 3'-Phosphoadenylyl sulfate + Lactosylceramide <=> Adenosine 3',5'-bisphosphate + Lactosylceramide sulfate (R12960, EC 2.8.2.11). Catalysed by galactosylceramide sulfotransferase: 109871475, 109892071, 109893511, 109895655, 116374473.
  Lactosylceramide sulfate => Lactosylceramide. Lactosylceramide sulfate + H2O <=> Lactosylceramide + Sulfate (R12961, EC 3.1.6.8). Catalysed by arylsulfatase A: arsa.
  Lactosylceramide sulfate => Gangliotriaosylceramide-II3 sulfate. UDP-N-acetyl-D-galactosamine + Lactosylceramide sulfate <=> UDP + Gangliotriaosylceramide-II3 sulfate (R12962, EC 2.4.1.92). Catalysed by (N-Acetylneuraminyl)-galactosylglucosylceramide N-acetylgalactosaminyltransferase: 109891138, 109904750, 109907071.
  Gangliotriaosylceramide-II3 sulfate => Lactosylceramide sulfate. Gangliotriaosylceramide-II3 sulfate + H2O <=> Lactosylceramide sulfate + N-Acetyl-D-galactosamine (R12963, EC 3.2.1.52). Catalysed by hexosaminidase: hexa (109867369), 109868685, hexb (109873817).
  Sphingosine 1-phosphate => Sphingosine. Sphingosine 1-phosphate + H2O <=> Sphingosine + Orthophosphate (R06521, EC 3.1.3.4). Catalysed by phospholipid phosphatase: 109868273, 109872115, 109875148, 109879737, 109880124, 109882869, 109890557, plpp1a, 109896141, plpp3, 109897871, 109902527, 109902694, 116359029, 116375934; sphingosine-1-phosphate phosphatase 1: 109894442, sgpp1a; sphingosine-1-phosphate phosphotase 2: sgpp2.
  GM4 => Galactosylceramide. Galactosylceramide + N-Acetylneuraminate <=> GM4 + H2O (R04018, EC 3.2.1.18). Catalysed by sialidase-1: 109903723, 109907619; sialidase-2/3/4: 109873013, 109874297, neu4 (109904931).
  Globoside => alpha-D-Galactosyl-(1->4)-beta-D-galactosyl-(1->4)-beta-D-glucosyl-(1<->1)-ceramide. alpha-D-Galactosyl-(1->4)-beta-D-galactosyl-(1->4)-beta-D-glucosyl-(1<->1)-ceramide + N-Acetyl-D-galactosamine <=> Globoside + H2O (R04184, EC 3.2.1.52). Catalysed by hexosaminidase: hexa, 109868685, hexb.
  alpha-D-Galactosyl-(1->4)-beta-D-galactosyl-(1->4)-beta-D-glucosyl-(1<->1)-ceramide => Lactosylceramide. alpha-D-Galactosyl-(1->4)-beta-D-galactosyl-(1->4)-beta-D-glucosyl-(1<->1)-ceramide + H2O <=> D-Galactose + Lactosylceramide (R03618, EC 3.2.1.22). Catalysed by alpha-galactosidase: gla.
  D-Galactosyl-N-acetyl-D-galactosaminyl-(N-acetylneuraminyl)-D-galactosyl-D-glucosylceramide => N-Acetyl-D-galactosaminyl-(N-acetylneuraminyl)-D-galactosyl-D-glucosylceramide. D-Galactosyl-N-acetyl-D-galactosaminyl-(N-acetylneuraminyl)-D-galactosyl-D-glucosylceramide + H2O <=> N-Acetyl-D-galactosaminyl-(N-acetylneuraminyl)-D-galactosyl-D-glucosylceramide + D-Galactose (R04633, EC 3.2.1.23). Catalysed by beta-galactosidase: glb1.
  N-Acetyl-D-galactosaminyl-(N-acetylneuraminyl)-D-galactosyl-D-glucosylceramide => GM3. N-Acetyl-D-galactosaminyl-(N-acetylneuraminyl)-D-galactosyl-D-glucosylceramide + H2O <=> GM3 + N-Acetyl-D-galactosamine (R04586, EC 3.2.1.52). Catalysed by hexosaminidase: hexa, 109868685, hexb.
  GM3 => Lactosylceramide. Lactosylceramide + N-Acetylneuraminate <=> GM3 + H2O (R03491, EC 3.2.1.18). Catalysed by sialidase-1: 109903723, 109907619; sialidase-2/3/4: 109873013, 109874297, neu4.
  GA1 => GA2. GA1 + H2O <=> GA2 + D-Galactose (R05112, EC 3.2.1.23). Catalysed by beta-galactosidase: glb1.
  GA2 => Lactosylceramide. GA2 + H2O <=> Lactosylceramide + N-Acetyl-D-galactosamine (R03492, EC 3.2.1.52). Catalysed by hexosaminidase: hexa, 109868685, hexb.
  D-Glucosylsphingosine => Sphingosine. D-Glucosylsphingosine + H2O <=> D-Glucose + Sphingosine (R13178, EC 3.2.1.45). Catalysed by glucosylceramidase: gba1; non-lysosomal glucosylceramidase: gba2.

Other genes on the map:
  109868024: saposin [K12382]
  109873528: saposin [K12382]
  109878342: ganglioside GM2 activator [K12383]
  109880201: saposin [K12382]
  109882055: ganglioside GM2 activator [K12383]
  psap (109882892): prosaposin [K12382]
  109894716: saposin [K12382]

Compounds on the reference map, across all species:
L-Serine; Palmitoyl-CoA; N-Acylsphingosine; Sphingosine; Ethanolamine phosphate; Sphingomyelin; Sphinganine; Sphinganine 1-phosphate; Glucosylceramide; Lactosylceramide; Psychosine; Galactosylceramide; 3-Dehydrosphinganine; Ceramide 1-phosphate; D-Glucosylsphingosine; Globoside; Lactosylceramide sulfate; Sphingosyl-phosphocholine; GM3; alpha-D-Galactosyl-(1->4)-beta-D-galactosyl-(1->4)-beta-D-glucosyl-(1<->1)-ceramide; N-Acetyl-D-galactosaminyl-(N-acetylneuraminyl)-D-galactosyl-D-glucosylceramide; D-Galactosyl-N-acetyl-D-galactosaminyl-(N-acetylneuraminyl)-D-galactosyl-D-glucosylceramide; Ceramide 2-aminoethylphosphonate; Ceramide phosphoethanolamine; Sphingosine 1-phosphate; Sulfatide; Digalactosylceramide; Digalactosylceramide sulfate; GM4; GA2; GA1; Dihydroceramide; Phytosphingosine; Phytoceramide; Gangliotriaosylceramide-II3 sulfate; Oxidized ceramide

Modules complete in this genome:
  Lactosylceramide biosynthesis (M00066)
  Sphingosine biosynthesis (M00099)
  Sphingosine degradation (M00100)
  Sulfoglycolipids biosynthesis, ceramide/1-alkyl-2-acylglycerol => sulfatide/seminolipid (M00067)
  Ceramide biosynthesis (M00094)

Related pathways:
  Glycine, serine and threonine metabolism; Glycosphingolipid biosynthesis - lacto and neolacto series; Glycosphingolipid biosynthesis - globo and isoglobo series; Glycosphingolipid biosynthesis - ganglio series
